Ubiquinone and other terpenoid-quinone biosynthesis in Vitreoscilla massiliensis CSUR P2036
Subsystem of AGORA2 Vitreoscilla massiliensis CSUR P2036, a genome-scale metabolic model of Vitreoscilla massiliensis CSUR P2036, version 2.01. It holds 19 reactions and 7 genes.

1. Chorismate pyruvate lyase, EC 4.1.3.40
   chorismate → 4-hydroxybenzoate + Pyruvate  (cytosol)
   Genes: BN3003_RS12440

2. Hydroxybenzoate octaprenyltransferase, EC 2.5.1.39
   4-hydroxybenzoate + all-trans-Octaprenyl diphosphate → 3-Octaprenyl-4-hydroxybenzoate + Diphosphate  (cytosol)
   Genes: BN3003_RS12435

3. Octaprenyl-hydroxybenzoate decarboxylase, EC 4.1.1.-
   3-Octaprenyl-4-hydroxybenzoate + proton → 2-Octaprenylphenol + Carbon dioxide  (cytosol)
   Genes: BN3003_RS00575

4. R04987, EC 1.14.13.-
   2-Octaprenylphenol + proton + Nicotinamide adenine dinucleotide phosphate - reduced + O2 → 2-Octaprenyl-6-hydroxyphenol + Water + Nicotinamide adenine dinucleotide phosphate  (cytosol)
   Genes: BN3003_RS06785

5. 2-octaprenyl-6-hydroxyphenol methylase, EC 2.1.1.222, 2.1.1.64
   2-Octaprenyl-6-hydroxyphenol + S-Adenosyl-L-methionine → 2-Octaprenyl-6-methoxyphenol + S-Adenosyl-L-homocysteine + proton  (cytosol)
   Genes: BN3003_RS17920 or BN3003_RS17920

6. 2-octaprenyl-6-methoxyphenol hydroxylase (anaerobic), EC 1.14.13.-
   2-Octaprenyl-6-methoxyphenol + 2 ATP + 3 Water + Nicotinamide adenine dinucleotide → 2-Octaprenyl-6-methoxy-1,4-benzoquinol + 2 ADP + 3 proton + Nicotinamide adenine dinucleotide - reduced + 2 hydrogenphosphate  (cytosol)

7. 2-Octaprenyl-6-methoxy-benzoquinol methylase, EC 2.1.1.201
   2-Octaprenyl-6-methoxy-1,4-benzoquinol + S-Adenosyl-L-methionine → 2-Octaprenyl-3-methyl-6-methoxy- 1,4-benzoquinol + S-Adenosyl-L-homocysteine + proton  (cytosol)
   Genes: BN3003_RS13350

8. 2-Octaprenyl-3-methyl-6-methoxy-1,4-benzoquinol hydroxylase (anaerobic), EC 1.14.13.-
   2-Octaprenyl-3-methyl-6-methoxy- 1,4-benzoquinol + 2 ATP + 3 Water + Nicotinamide adenine dinucleotide → 2-Octaprenyl-3-methyl-5-hydroxy-6-methoxy-1,4-benzoquinol + 2 ADP + 3 proton + Nicotinamide adenine dinucleotide - reduced + 2 hydrogenphosphate  (cytosol)

9. 3-Dimethylubiquinonol 3-methyltransferase, EC 2.1.1.64
   2-Octaprenyl-3-methyl-5-hydroxy-6-methoxy-1,4-benzoquinol + S-Adenosyl-L-methionine → S-Adenosyl-L-homocysteine + proton + Ubiquinol-8  (cytosol)
   Genes: BN3003_RS17920

10. 3-demethylubiquinone-9 3-o-methyltransferase, EC 2.1.1.64
   S-Adenosyl-L-methionine + 2-Octaprenyl-3-methyl-5-hydroxy-6-methoxy-1,4-benzoquinone ⇌ S-Adenosyl-L-homocysteine + Ubiquinone-8  (cytosol)
   Genes: BN3003_RS17920 or BN3003_RS17920

11. rxn03396
   2-Octaprenyl-6-methoxyphenol + Nicotinamide adenine dinucleotide phosphate - reduced + O2 → 2-Octaprenyl-6-methoxy-1,4-benzoquinone + Water + proton + Nicotinamide adenine dinucleotide phosphate  (cytosol)
   Genes: BN3003_RS06790

12. 2-Octaprenylphenol hydroxylase (anaerobic)
   2-Octaprenylphenol + 2 ATP + 3 Water + Nicotinamide adenine dinucleotide → 2-Octaprenyl-6-hydroxyphenol + 2 ADP + 3 proton + Nicotinamide adenine dinucleotide - reduced + 2 hydrogenphosphate  (cytosol)

13. 2 succinyl 6 hydroxy 2 4 cyclohexadiene 1 carboxylate synthase, EC 4.2.99.20, 2.2.1.9
   2-Oxoglutarate + proton + Isochorismate ⇌ 2-Succinyl-6-hydroxy-2,4-cyclohexadiene-1-carboxylate + Carbon dioxide + Pyruvate  (cytosol)

14. O-succinylbenzoate-CoA synthase, EC 4.2.1.-
   2-Succinyl-6-hydroxy-2,4-cyclohexadiene-1-carboxylate → Water + o-Succinylbenzoate  (cytosol)

15. o-succinylbenzoate-CoA ligase, EC 6.2.1.26
   ATP + Coenzyme A + o-Succinylbenzoate → AMP + Diphosphate + O-Succinylbenzoyl-CoA  (cytosol)

16. naphthoate synthase, EC 4.1.3.36
   O-Succinylbenzoyl-CoA → Coenzyme A + 1,4-Dihydroxy-2-naphthoate  (cytosol)

17. 1,4-dihydroxy-2-naphthoate octaprenyltransferase, EC 2.5.1.74
   1,4-Dihydroxy-2-naphthoate + proton + all-trans-Octaprenyl diphosphate → 2-Demethylmenaquinol 8 + Carbon dioxide + Diphosphate  (cytosol)

18. S-adenosylmethione:2-demthylmenaquinole methyltransferase (menaquinone 8), EC 2.1.1.163
   2-Demethylmenaquinol 8 + S-Adenosyl-L-methionine → S-Adenosyl-L-homocysteine + proton + Menaquinol 8  (cytosol)

19. isochorismate synthase, EC 5.4.99.6
   chorismate ⇌ Isochorismate  (cytosol)

Genes: BN3003_RS12440, BN3003_RS17920, BN3003_RS12435, BN3003_RS06785, BN3003_RS13350, BN3003_RS00575, BN3003_RS06790